XMP biosynthesis via de novo pathway in Colletotrichum incanum

Class: Purine metabolism. Proteins placed by automatic annotation (unreviewed entries).

Sub-pathway: XMP from IMP
Step 1 of 1: IMP dehydrogenase (EC 1.1.1.205). Genes: CI238_01589 (A0A161YDY8)
  IMP + NAD(+) + H2O = XMP + NADH + H(+) [RHEA:11708]
